A KEGG organism pathway
Organism: Amycolatopsis mediterranei S699 (Prokaryotes > Bacteria > Actinomycetota > Amycolatopsis)
Derived from the reference map by orthology, which does not show that the pathway is active here.

Reactions:
L-Tyrosine => L-Tyrosyl-tRNA(Tyr). ATP + L-Tyrosine + tRNA(Tyr) <=> AMP + Diphosphate + L-Tyrosyl-tRNA(Tyr) (R02918, EC 6.1.1.1). Catalysed by tyrosyl-tRNA synthetase: tyrS (AMES_5948).
L-Alanine => L-Alanyl-tRNA. ATP + L-Alanine + tRNA(Ala) <=> AMP + Diphosphate + L-Alanyl-tRNA (R03038, EC 6.1.1.7). Catalysed by alanyl-tRNA synthetase: alaS (AMES_2685).
L-Arginine => L-Arginyl-tRNA(Arg). ATP + L-Arginine + tRNA(Arg) <=> AMP + Diphosphate + L-Arginyl-tRNA(Arg) (R03646, EC 6.1.1.19). Catalysed by arginyl-tRNA synthetase: argS (AMES_6599), argS (AMES_7680).
L-Aspartate => L-Aspartyl-tRNA(Asn). ATP + L-Aspartate + tRNA(Asn) <=> AMP + Diphosphate + L-Aspartyl-tRNA(Asn) (R03647, EC 6.1.1.23). Catalysed by nondiscriminating aspartyl-tRNA synthetase: aspC (AMES_1324).
L-Asparagine => L-Asparaginyl-tRNA(Asn). ATP + L-Asparagine + tRNA(Asn) <=> AMP + Diphosphate + L-Asparaginyl-tRNA(Asn) (R03648, EC 6.1.1.22). Catalysed by asparaginyl-tRNA synthetase: asnS (AMES_4692).
L-Asparaginyl-tRNA(Asn) => L-Aspartyl-tRNA(Asn). L-Asparaginyl-tRNA(Asn) + L-Glutamate + Orthophosphate + ADP <=> L-Aspartyl-tRNA(Asn) + L-Glutamine + ATP + H2O (R04212, EC 6.3.5.6). Catalysed by aspartyl-tRNA(Asn)/glutamyl-tRNA(Gln) amidotransferase subunit A: gatA (AMES_0071), amiE (AMES_7752), gatA (AMES_1661); aspartyl-tRNA(Asn)/glutamyl-tRNA(Gln) amidotransferase subunit B: gatB (AMES_1662); aspartyl-tRNA(Asn)/glutamyl-tRNA(Gln) amidotransferase subunit C: gatC (AMES_1660).
L-Cysteine => L-Cysteinyl-tRNA(Cys). ATP + L-Cysteine + tRNA(Cys) <=> AMP + Diphosphate + L-Cysteinyl-tRNA(Cys) (R03650, EC 6.1.1.16). Catalysed by cysteinyl-tRNA synthetase: cysS (AMES_8553).
Glutaminyl-tRNA => L-Glutamyl-tRNA(Gln). Glutaminyl-tRNA + L-Glutamate + Orthophosphate + ADP <=> L-Glutamyl-tRNA(Gln) + L-Glutamine + ATP + H2O (R03905, EC 6.3.5.7). Catalysed by aspartyl-tRNA(Asn)/glutamyl-tRNA(Gln) amidotransferase subunit A: gatA, amiE; aspartyl-tRNA(Asn)/glutamyl-tRNA(Gln) amidotransferase subunit B: gatB; aspartyl-tRNA(Asn)/glutamyl-tRNA(Gln) amidotransferase subunit C: gatC.
Glycine => Glycyl-tRNA(Gly). ATP + Glycine + tRNA(Gly) <=> AMP + Diphosphate + Glycyl-tRNA(Gly) (R03654, EC 6.1.1.14). Catalysed by glycyl-tRNA synthetase: glyS (AMES_6505).
L-Histidine => L-Histidyl-tRNA(His). ATP + L-Histidine + tRNA(His) <=> AMP + Diphosphate + L-Histidyl-tRNA(His) (R03655, EC 6.1.1.21). Catalysed by histidyl-tRNA synthetase: hisS (AMES_0896).
L-Isoleucine => L-Isoleucyl-tRNA(Ile). ATP + L-Isoleucine + tRNA(Ile) <=> AMP + Diphosphate + L-Isoleucyl-tRNA(Ile) (R03656, EC 6.1.1.5). Catalysed by isoleucyl-tRNA synthetase: ileS (AMES_2932).
L-Leucine => L-Leucyl-tRNA. ATP + L-Leucine + tRNA(Leu) <=> AMP + Diphosphate + L-Leucyl-tRNA (R03657, EC 6.1.1.4). Catalysed by leucyl-tRNA synthetase: leuS (AMES_9191).
L-Lysine => L-Lysyl-tRNA. ATP + L-Lysine + tRNA(Lys) <=> AMP + Diphosphate + L-Lysyl-tRNA (R03658, EC 6.1.1.6). Catalysed by lysyl-tRNA synthetase, class II: lysS (AMES_0270), lysS (AMES_8601), lysS (AMES_1203).
L-Methionine => L-Methionyl-tRNA. ATP + L-Methionine + tRNA(Met) <=> AMP + Diphosphate + L-Methionyl-tRNA (R03659, EC 6.1.1.10). Catalysed by methionyl-tRNA synthetase: metG (AMES_8124).
L-Methionyl-tRNA + 10-Formyltetrahydrofolate <=> Tetrahydrofolate + N-Formylmethionyl-tRNA (R03940, EC 2.1.2.9). Catalysed by methionyl-tRNA formyltransferase: fmt (AMES_4980), fmt (AMES_2736).
L-Phenylalanine => L-Phenylalanyl-tRNA(Phe). ATP + L-Phenylalanine + tRNA(Phe) <=> AMP + Diphosphate + L-Phenylalanyl-tRNA(Phe) (R03660, EC 6.1.1.20). Catalysed by phenylalanyl-tRNA synthetase alpha chain: pheS (AMES_4966), pheS (AMES_5966); phenylalanyl-tRNA synthetase beta chain: pheT (AMES_5965).
L-Proline => L-Prolyl-tRNA(Pro). ATP + L-Proline + tRNA(Pro) <=> AMP + Diphosphate + L-Prolyl-tRNA(Pro) (R03661, EC 6.1.1.15). Catalysed by prolyl-tRNA synthetase: proS (AMES_2059).
L-Serine => L-Seryl-tRNA(Ser). ATP + L-Serine + tRNA(Ser) <=> AMP + Diphosphate + L-Seryl-tRNA(Ser) (R03662, EC 6.1.1.11). Catalysed by seryl-tRNA synthetase: serS (AMES_0189).
L-Threonine => L-Threonyl-tRNA(Thr). ATP + L-Threonine + tRNA(Thr) <=> AMP + Diphosphate + L-Threonyl-tRNA(Thr) (R03663, EC 6.1.1.3). Catalysed by threonyl-tRNA synthetase: thrS (AMES_5264), thrS (AMES_8832).
L-Tryptophan => L-Tryptophanyl-tRNA(Trp). ATP + L-Tryptophan + tRNA(Trp) <=> AMP + Diphosphate + L-Tryptophanyl-tRNA(Trp) (R03664, EC 6.1.1.2). Catalysed by tryptophanyl-tRNA synthetase: trpS (AMES_0838), trpS (AMES_7913).
L-Valine => L-Valyl-tRNA(Val). ATP + L-Valine + tRNA(Val) <=> AMP + Diphosphate + L-Valyl-tRNA(Val) (R03665, EC 6.1.1.9). Catalysed by valyl-tRNA synthetase: valS (AMES_6625), valS (AMES_2359).
L-Aspartate => L-Aspartyl-tRNA(Asp). tRNA(Asp) + L-Aspartate + ATP <=> L-Aspartyl-tRNA(Asp) + Diphosphate + AMP (R05577, EC 6.1.1.12, 6.1.1.23). Catalysed by aspartyl-tRNA synthetase: aspS (AMES_2673); nondiscriminating aspartyl-tRNA synthetase: aspC.
L-Glutamate => L-Glutamyl-tRNA(Glu). tRNA(Glu) + L-Glutamate + ATP <=> L-Glutamyl-tRNA(Glu) + Diphosphate + AMP (R05578, EC 6.1.1.17). Catalysed by glutamyl-tRNA synthetase: gltX (AMES_4087).
L-Serine => L-Seryl-tRNA(Sec). ATP + L-Serine + tRNA(Sec) <=> AMP + Diphosphate + L-Seryl-tRNA(Sec) (R08218, EC 6.1.1.11). Catalysed by seryl-tRNA synthetase: serS.
L-Seryl-tRNA(Sec) => L-Selenocysteinyl-tRNA(Sec). L-Seryl-tRNA(Sec) + Selenophosphoric acid <=> L-Selenocysteinyl-tRNA(Sec) + Orthophosphate (R08219, EC 2.9.1.1). Catalysed by L-seryl-tRNA(Ser) seleniumtransferase: selA (AMES_5057).

Other genes on the map:
tRNA-Ala-TGC (AMES_R02): tRNA-Ala [K14218]
tRNA-Ala-CGC (AMES_R56): tRNA-Ala [K14218]
tRNA-Ala-GGC (AMES_R21): tRNA-Ala [K14218]
tRNA-Arg-CCT (AMES_R57): tRNA-Arg [K14219]
tRNA-Arg-ACG (AMES_R07): tRNA-Arg [K14219]
tRNA-Arg-CCG (AMES_R58): tRNA-Arg [K14219]
tRNA-Arg-TCT (AMES_R46): tRNA-Arg [K14219]
tRNA-Arg-CCG (AMES_R53): tRNA-Arg [K14219]
tRNA-Asn-GTT (AMES_R43): tRNA-Asn [K14220]
tRNA-Asp-GTC (AMES_R10): tRNA-Asp [K14221]
tRNA-Cys-GCA (AMES_R34): tRNA-Cys [K14222]
tRNA-Gln-CTG (AMES_R22): tRNA-Gln [K14223]
tRNA-Gln-TTG (AMES_R55): tRNA-Gln [K14223]
tRNA-Glu-CTC (AMES_R23): tRNA-Glu [K14224]
tRNA-Glu-TTC (AMES_R09): tRNA-Glu [K14224]
tRNA-Gly-TCC (AMES_R44): tRNA-Gly [K14225]
tRNA-Gly-GCC (AMES_R04): tRNA-Gly [K14225]
tRNA-Gly-GCC (AMES_R33): tRNA-Gly [K14225]
tRNA-Gly-CCC (AMES_R64): tRNA-Gly [K14225]
tRNA-His-GTG (AMES_R50): tRNA-His [K14226]
tRNA-Ile-GAT (AMES_R01): tRNA-Ile [K14227]
tRNA-Leu-CAA (AMES_R40): tRNA-Leu [K14228]
tRNA-Leu-TAA (AMES_R54): tRNA-Leu [K14228]
tRNA-Leu-CAG (AMES_R03): tRNA-Leu [K14228]
tRNA-Leu-GAG (AMES_R36): tRNA-Leu [K14228]
tRNA-Leu-TAG (AMES_R52): tRNA-Leu [K14228]
tRNA-Lys-TTT (AMES_R08): tRNA-Lys [K14229]
tRNA-Lys-CTT (AMES_R51): tRNA-Lys [K14229]
tRNA-Met-CAT (AMES_R14): tRNA-Met [K14230]
tRNA-Met-CAT (AMES_R19): tRNA-Met [K14230]
tRNA-Met-CAT (AMES_R20): tRNA-Met [K14230]
tRNA-Met-CAT (AMES_R41): tRNA-Met [K14230]
tRNA-Phe-GAA (AMES_R11): tRNA-Phe [K14231]
tRNA-Pro-CGG (AMES_R61): tRNA-Pro [K14232]
tRNA-Pro-TGG (AMES_R45): tRNA-Pro [K14232]
tRNA-Pro-GGG (AMES_R30): tRNA-Pro [K14232]
tRNA-Ser-GGA (AMES_R62): tRNA-Ser [K14233]
tRNA-Ser-TGA (AMES_R05): tRNA-Ser [K14233]
tRNA-Ser-GCT (AMES_R06): tRNA-Ser [K14233]
tRNA-Ser-CGA (AMES_R63): tRNA-Ser [K14233]
tRNA-Thr-TGT (AMES_R59): tRNA-Thr [K14234]
tRNA-Thr-CGT (AMES_R60): tRNA-Thr [K14234]
tRNA-Thr-GGT (AMES_R13): tRNA-Thr [K14234]
tRNA-Trp-CCA (AMES_R15): tRNA-Trp [K14235]
tRNA-Tyr-GTA (AMES_R12): tRNA-Tyr [K14236]
tRNA-Tyr-GTA (AMES_R42): tRNA-Tyr [K14236]
tRNA-Val-TAC (AMES_R24): tRNA-Val [K14237]
tRNA-Val-CAC (AMES_R32): tRNA-Val [K14237]
tRNA-Val-CAC (AMES_R29): tRNA-Val [K14237]
tRNA-Val-GAC (AMES_R28): tRNA-Val [K14237]
tRNA-Val-GAC (AMES_R35): tRNA-Val [K14237]
tRNA-SeC(p)-TCA (AMES_R31): tRNA-Sec [K14238]

The pathway described above: Aminoacyl-tRNA biosynthesis - Amycolatopsis mediterranei S699
KEGG pathway amm00970
Class: Genetic Information Processing > Translation
